Propanoate degradation in Luteibacter anthropi

Class: Organic acid metabolism. Proteins placed by automatic annotation (unreviewed entries).

Member: aconitate hydratase (EC 4.2.1.3); 2-methylcitrate dehydratase (EC 4.2.1.79). Genes: HBF25_09460 (A0A7X5UA38)
  citrate = D-threo-isocitrate [RHEA:10336]
  (2S,3S)-2-methylcitrate = 2-methyl-cis-aconitate + H2O [RHEA:17725]
Member: methylisocitrate lyase (EC 4.1.3.30). Genes: prpB (HBF25_09410, A0A7X5U9W9)
  (2S,3R)-3-hydroxybutane-1,2,3-tricarboxylate = pyruvate + succinate [RHEA:16809]
